# Ubiquinone and other terpenoid-quinone biosynthesis - Kluyveromyces lactis
KEGG pathway kla00130
Organism: Kluyveromyces lactis (Eukaryotes > Fungi > Ascomycetes > Saccharomycetes)
Genes are placed on KEGG's reference pathway by orthology. The organism may not use every step.
Class: Metabolism > Metabolism of cofactors and vitamins

## Ubiquinone biosynthesis, eukaryotes, 4-hydroxybenzoate + polyprenyl-PP => ubiquinone (module M00128, complete in this genome)
Step 1: 4-Hydroxybenzoate + all-trans-Polyprenyl diphosphate => 4-Hydroxy-3-polyprenylbenzoate. all-trans-Polyprenyl diphosphate + 4-Hydroxybenzoate <=> 4-Hydroxy-3-polyprenylbenzoate + Diphosphate (R05000, EC 2.5.1.39). Catalysed by 4-hydroxybenzoate polyprenyltransferase: KLLA0_F10307g.
Step 2: 4-Hydroxy-3-polyprenylbenzoate => 3,4-Dihydroxy-5-polyprenylbenzoate. 4-Hydroxy-3-polyprenylbenzoate + 2 Reduced [2Fe-2S] ferredoxin + Oxygen + 2 H+ <=> 3,4-Dihydroxy-5-polyprenylbenzoate + 2 Oxidized [2Fe-2S] ferredoxin + H2O (R08770, EC 1.14.15.45). Catalysed by 4-hydroxy-3-polyprenylbenzoate 5-hydroxylase / 2-methoxy-6-polyprenylphenol 4-hydroxylase: KLLA0_C02761g.
Step 3: 3,4-Dihydroxy-5-polyprenylbenzoate => 3-Methoxy-4-hydroxy-5-polyprenylbenzoate. 3,4-Dihydroxy-5-polyprenylbenzoate + S-Adenosyl-L-methionine <=> 3-Methoxy-4-hydroxy-5-polyprenylbenzoate + S-Adenosyl-L-homocysteine (R08771, EC 2.1.1.114). Catalysed by polyprenyldihydroxybenzoate methyltransferase / 3-demethylubiquinol 3-O-methyltransferase: KLLA0_C03630g.
Step 4: 3-Methoxy-4-hydroxy-5-polyprenylbenzoate => 2-Polyprenyl-6-methoxyphenol. 3-Methoxy-4-hydroxy-5-polyprenylbenzoate <=> 2-Polyprenyl-6-methoxyphenol + CO2 (R08772, EC 4.1.1.130). Catalysed by 4-hydroxy-3-methoxy-5-polyprenylbenzoate decarboxylase: KLLA0_D18865g.
Step 5: 2-Polyprenyl-6-methoxyphenol => 2-Methoxy-6-all-trans-polyprenyl-1,4-benzoquinol. 2-Polyprenyl-6-methoxyphenol + 2 Reduced [2Fe-2S] ferredoxin + Oxygen + 2 H+ <=> 2-Methoxy-6-all-trans-polyprenyl-1,4-benzoquinol + 2 Oxidized [2Fe-2S] ferredoxin + H2O (R13426, EC 1.14.15.46). Catalysed by 4-hydroxy-3-polyprenylbenzoate 5-hydroxylase / 2-methoxy-6-polyprenylphenol 4-hydroxylase: KLLA0_C02761g.
Step 6: 2-Methoxy-6-all-trans-polyprenyl-1,4-benzoquinol => 5-Methoxy-2-methyl-3-(all-trans-polyprenyl)benzene-1,4-diol. S-Adenosyl-L-methionine + 2-Methoxy-6-all-trans-polyprenyl-1,4-benzoquinol <=> S-Adenosyl-L-homocysteine + 5-Methoxy-2-methyl-3-(all-trans-polyprenyl)benzene-1,4-diol (R09737, EC 2.1.1.201). Catalysed by 2-methoxy-6-polyprenyl-1,4-benzoquinol methylase: KLLA0_D01771g.
Step 7: 5-Methoxy-2-methyl-3-(all-trans-polyprenyl)benzene-1,4-diol <=> 2-Polyprenyl-3-methyl-6-methoxy-1,4-benzoquinone. Reaction R13456. No gene is listed for this step.
Step 8: 2-Polyprenyl-3-methyl-6-methoxy-1,4-benzoquinone => 2-Polyprenyl-3-methyl-5-hydroxy-6-methoxy-1,4-benzoquinone. Reaction R13408. No gene is listed for this step.
Step 9: 2-Polyprenyl-3-methyl-5-hydroxy-6-methoxy-1,4-benzoquinone <=> Ubiquinone. 2-Polyprenyl-3-methyl-5-hydroxy-6-methoxy-1,4-benzoquinone + S-Adenosyl-L-methionine <=> Ubiquinone + S-Adenosyl-L-homocysteine (R08781, EC 2.1.1.64). Catalysed by polyprenyldihydroxybenzoate methyltransferase / 3-demethylubiquinol 3-O-methyltransferase: KLLA0_C03630g.

## Further reactions
- 5-Methoxy-2-methyl-3-(all-trans-polyprenyl)benzene-1,4-diol => 3-Demethylubiquinol. 5-Methoxy-2-methyl-3-(all-trans-polyprenyl)benzene-1,4-diol + Reduced acceptor + Oxygen <=> 3-Demethylubiquinol + Acceptor + H2O (R12067, EC 1.14.99.60). Catalysed by 3-demethoxyubiquinol 3-hydroxylase: KLLA0_E02421g.
- Phylloquinone => Phylloquinol. Phylloquinone + NADH + H+ <=> Phylloquinol + NAD+ (R03816, EC 1.6.5.2). Catalysed by NAD(P)H dehydrogenase (quinone): KLLA0_F04323g, KLLA0_F12782g.
- Links 2-Polyprenyl-3-methyl-6-methoxy-1,4-benzoquinone and 2-Polyprenyl-3-methyl-5-hydroxy-6-methoxy-1,4-benzoquinone. 2-Polyprenyl-3-methyl-6-methoxy-1,4-benzoquinone + Reduced acceptor + Oxygen <=> 2-Polyprenyl-3-methyl-5-hydroxy-6-methoxy-1,4-benzoquinone + Acceptor + H2O (R08775, EC 1.14.13.-). Catalysed by 3-demethoxyubiquinol 3-hydroxylase: KLLA0_E02421g.
- Menaquinone => Menaquinol. Menaquinone + H+ + NADH <=> Menaquinol + NAD+ (R02964, EC 1.6.5.2). Catalysed by NAD(P)H dehydrogenase (quinone): KLLA0_F04323g, KLLA0_F12782g.
- L-Tyrosine => 3-(4-Hydroxyphenyl)pyruvate. L-Tyrosine + 2-Oxoglutarate <=> 3-(4-Hydroxyphenyl)pyruvate + L-Glutamate (R00734, EC 2.6.1.5, 2.6.1.57). Catalysed by aromatic amino acid aminotransferase I / 2-aminoadipate transaminase: KLLA0_F10021g, KLLA0_A04906g.
- 2-Hexaprenyl-3-methyl-5-hydroxy-6-methoxy-1,4-benzoquinone => Ubiquinone. 2-Hexaprenyl-3-methyl-5-hydroxy-6-methoxy-1,4-benzoquinone + S-Adenosyl-L-methionine <=> Ubiquinone-6 + S-Adenosyl-L-homocysteine (R02175, EC 2.1.1.64). Catalysed by polyprenyldihydroxybenzoate methyltransferase / 3-demethylubiquinol 3-O-methyltransferase: KLLA0_C03630g.
- S-Adenosyl-L-methionine + 3-Demethylubiquinone-9 <=> S-Adenosyl-L-homocysteine + Ubiquinone-9 (R07235, EC 2.1.1.64). Catalysed by polyprenyldihydroxybenzoate methyltransferase / 3-demethylubiquinol 3-O-methyltransferase: KLLA0_C03630g.
- 2-Polyprenyl-6-methoxyphenol + Oxygen <=> 2-Polyprenyl-6-methoxy-1,4-benzoquinone + H2O (R08773, EC 1.14.13.-). Catalysed by 4-hydroxy-3-polyprenylbenzoate 5-hydroxylase / 2-methoxy-6-polyprenylphenol 4-hydroxylase: KLLA0_C02761g.
- 2-Polyprenyl-6-methoxy-1,4-benzoquinone + S-Adenosyl-L-methionine <=> 2-Polyprenyl-3-methyl-6-methoxy-1,4-benzoquinone + S-Adenosyl-L-homocysteine (R08774). Catalysed by 2-methoxy-6-polyprenyl-1,4-benzoquinol methylase: KLLA0_D01771g.

## Modules complete in this genome
- Ubiquinone biosynthesis, eukaryotes, 4-hydroxybenzoate + polyprenyl-PP => ubiquinone (M00128)
